One subsystem of EMBL GEMs Helicobacter suis HS1, a genome-scale metabolic model of Helicobacter suis HS1: 92 reactions and 17 genes.
The model file names no subsystems; reactions are grouped by the subsystem or pathway that their identifiers have in BiGG, VMH, KEGG or MetaCyc, so a group may be only a fragment of its pathway.

1. 1,2 diacylglycerol transport via flipping (periplasm to cytoplasm, n-C16:0)
   1,2-Diacyl-sn-glycerol (dihexadecanoyl, n-C16:0) [periplasm] → 1,2-Diacyl-sn-glycerol (dihexadecanoyl, n-C16:0) [cytosol]

2. 2-Acyl-sn-glycero-3-phosphatidate (n-C12:0) transporter via facilitated diffusion (periplasm)
   2-dodecanoyl-sn-glycerol 3-phosphate [periplasm] → 2-dodecanoyl-sn-glycerol 3-phosphate [cytosol]

3. 2-Acyl-sn-glycero-3-phosphatidate (n-C14:0) transporter via facilitated diffusion (periplasm)
   2-tetradecanoyl-sn-glycerol 3-phosphate [periplasm] → 2-tetradecanoyl-sn-glycerol 3-phosphate [cytosol]

4. 2-Acyl-sn-glycero-3-phosphatidate (n-C14:1) transporter via facilitated diffusion (periplasm)
   2-tetradec-7-enoyl-sn-glycerol 3-phosphate [periplasm] → 2-tetradec-7-enoyl-sn-glycerol 3-phosphate [cytosol]

5. 2-Acyl-sn-glycero-3-phosphatidate (n-C18:0) transporter via facilitated diffusion (periplasm)
   2-octadecanoyl-sn-glycerol 3-phosphate [periplasm] → 2-octadecanoyl-sn-glycerol 3-phosphate [cytosol]

6. 2-Acyl-sn-glycero-3-phosphoethanolamine (n-C12:0) transporter via facilitated diffusion (periplasm)
   2-Acyl-sn-glycero-3-phosphoethanolamine (n-C12:0) [periplasm] → 2-Acyl-sn-glycero-3-phosphoethanolamine (n-C12:0) [cytosol]

7. 2-Acyl-sn-glycero-3-phosphoethanolamine (n-C14:0) transporter via facilitated diffusion (periplasm)
   2-Acyl-sn-glycero-3-phosphoethanolamine (n-C14:0) [periplasm] → 2-Acyl-sn-glycero-3-phosphoethanolamine (n-C14:0) [cytosol]

8. 2-Acyl-sn-glycero-3-phosphoethanolamine (n-C16:0) transporter via facilitated diffusion (periplasm)
   2-Acyl-sn-glycero-3-phosphoethanolamine (n-C16:0) [periplasm] → 2-Acyl-sn-glycero-3-phosphoethanolamine (n-C16:0) [cytosol]

9. 2-Acyl-sn-glycero-3-phosphoethanolamine (n-C16:1) transporter via facilitated diffusion (periplasm)
   2-Acyl-sn-glycero-3-phosphoethanolamine (n-C16:1) [periplasm] → 2-Acyl-sn-glycero-3-phosphoethanolamine (n-C16:1) [cytosol]

10. 2-Acyl-sn-glycero-3-phosphoethanolamine (n-C18:0) transporter via facilitated diffusion (periplasm)
   2-Acyl-sn-glycero-3-phosphoethanolamine (n-C18:0) [periplasm] → 2-Acyl-sn-glycero-3-phosphoethanolamine (n-C18:0) [cytosol]

11. 2-Acyl-sn-glycero-3-phosphoethanolamine (n-C18:1) transporter via facilitated diffusion (periplasm)
   2-Acyl-sn-glycero-3-phosphoethanolamine (n-C18:1) [periplasm] → 2-Acyl-sn-glycero-3-phosphoethanolamine (n-C18:1) [cytosol]

12. 2-Acyl-sn-glycero-3-phosphoglycerol (n-C12:0) transporter via facilitated diffusion (periplasm)
   2-Acyl-sn-glycero-3-phosphoglycerol (n-C12:0) [periplasm] → 2-Acyl-sn-glycero-3-phosphoglycerol (n-C12:0) [cytosol]

13. 2-Acyl-sn-glycero-3-phosphoglycerol (n-C14:0) transporter via facilitated diffusion (periplasm)
   2-Acyl-sn-glycero-3-phosphoglycerol (n-C14:0) [periplasm] → 2-Acyl-sn-glycero-3-phosphoglycerol (n-C14:0) [cytosol]

14. 2-Acyl-sn-glycero-3-phosphoglycerol (n-C14:1) transporter via facilitated diffusion (periplasm)
   2-Acyl-sn-glycero-3-phosphoglycerol (n-C14:1) [periplasm] → 2-Acyl-sn-glycero-3-phosphoglycerol (n-C14:1) [cytosol]

15. 2-Acyl-sn-glycero-3-phosphoglycerol (n-C16:0) transporter via facilitated diffusion (periplasm)
   2-Acyl-sn-glycero-3-phosphoglycerol (n-C16:0) [periplasm] → 2-Acyl-sn-glycero-3-phosphoglycerol (n-C16:0) [cytosol]

16. 2-Acyl-sn-glycero-3-phosphoglycerol (n-C16:1) transporter via facilitated diffusion (periplasm)
   2-Acyl-sn-glycero-3-phosphoglycerol (n-C16:1) [periplasm] → 2-Acyl-sn-glycero-3-phosphoglycerol (n-C16:1) [cytosol]

17. 2-Acyl-sn-glycero-3-phosphoglycerol (n-C18:0) transporter via facilitated diffusion (periplasm)
   2-Acyl-sn-glycero-3-phosphoglycerol (n-C18:0) [periplasm] → 2-Acyl-sn-glycero-3-phosphoglycerol (n-C18:0) [cytosol]

18. 2-Acyl-sn-glycero-3-phosphoglycerol (n-C18:1) transporter via facilitated diffusion (periplasm)
   2-Acyl-sn-glycero-3-phosphoglycerol (n-C18:1) [periplasm] → 2-Acyl-sn-glycero-3-phosphoglycerol (n-C18:1) [cytosol]

19. 2-oxobutanoate transport out via proton symport (periplasm)
   2-Oxobutanoate [cytosol] + H+ [cytosol] → H+ [periplasm] + 2-Oxobutanoate [periplasm]

20. 3OXOADPt LPAREN pp RPAREN
   H+ [periplasm] + 3-Oxoadipate [periplasm] ⇌ H+ [cytosol] + 3-Oxoadipate [cytosol]
   Genes: WP_006564834.1

21. 4-hydroxy-L-threonine transport
   H+ [periplasm] + 4-Hydroxy-L-threonine [periplasm] ⇌ 4-Hydroxy-L-threonine [cytosol] + H+ [cytosol]

22. Acetoacetate transport via proton symport  (periplasm)
   Acetoacetate [periplasm] + H+ [periplasm] ⇌ Acetoacetate [cytosol] + H+ [cytosol]
   Genes: WP_006564134.1 or WP_080552440.1

23. Na+/Acetate symport (periplasm)
   Acetate [periplasm] + Sodium [periplasm] ⇌ Acetate [cytosol] + Sodium [cytosol]

24. Adenine transport via proton symport (reversible) (periplasm)
   Adenine [periplasm] + H+ [periplasm] ⇌ Adenine [cytosol] + H+ [cytosol]

25. 2-oxoglutarate reversible transport via symport (periplasm)
   2-Oxoglutarate [periplasm] + H+ [periplasm] ⇌ 2-Oxoglutarate [cytosol] + H+ [cytosol]
   Genes: WP_006564834.1

26. D-alanyl-D-alanine (DalaDala) transport via ABC system (periplasm)
   ATP [cytosol] + H2O [cytosol] + D-Alanyl-D-alanine [periplasm] → ADP [cytosol] + D-Alanyl-D-alanine [cytosol] + H+ [cytosol] + Phosphate [cytosol]
   Genes: WP_006564146.1 and HXS61_RS02545 [WP_006564147_1] and HXS61_RS02540 [WP_006564148_1] and HXS61_RS02530 [WP_006564150_1] and WP_050780160.1

27. L-arabinose transport via proton antiport (periplasm)
   L-Arabinose [cytosol] + H+ [periplasm] → H+ [cytosol] + L-Arabinose [periplasm]
   Genes: HXS61_RS01090 [WP_040499066_1]

28. L-asparagine reversible transport via proton symport (periplasm)
   L-Asparagine [periplasm] + H+ [periplasm] ⇌ L-Asparagine [cytosol] + H+ [cytosol]

29. L-asparate transport via proton symport (3 H) (periplasm)
   L-Aspartate [periplasm] + 3 H+ [periplasm] → L-Aspartate [cytosol] + 3 H+ [cytosol]
   Genes: WP_006564508.1

30. Butyrate transport via proton symport, reversible (periplasm)
   Butyrate (n-C4:0) [periplasm] + H+ [periplasm] ⇌ Butyrate (n-C4:0) [cytosol] + H+ [cytosol]
   Genes: WP_006564134.1 or WP_080552440.1

31. L-Cysteinylglycine (Cys-Gly) transport via ABC system (periplasm)
   ATP [cytosol] + H2O [cytosol] + Cys-Gly [periplasm] → ADP [cytosol] + Cys-Gly [cytosol] + H+ [cytosol] + Phosphate [cytosol]
   Genes: WP_006564146.1 and HXS61_RS02545 [WP_006564147_1] and HXS61_RS02540 [WP_006564148_1] and HXS61_RS02530 [WP_006564150_1] and WP_050780160.1

32. CO2 transporter via diffusion (periplasm)
   CO2 [periplasm] ⇌ CO2 [cytosol]
   Genes: none (spontaneous)

33. D-arabinose transport via proton antiport (periplasm)
   H+ [periplasm] + D Arabinose [cytosol] → H+ [cytosol] + D Arabinose [periplasm]
   Genes: HXS61_RS01090 [WP_040499066_1]

34. Ethanol reversible transport via diffusion (periplasm)
   Ethanol [periplasm] ⇌ Ethanol [cytosol]
   Genes: none (spontaneous)

35. Enterochelin transport2 via ABC system periplasm
   ATP [cytosol] + Enterochelin [cytosol] + H2O [cytosol] → ADP [cytosol] + H+ [cytosol] + Phosphate [cytosol] + Enterochelin [periplasm]
   Genes: WP_050780199.1

36. Formamide transport
   Formamide [cytosol] ⇌ Formamide [periplasm]

37. Fumarate transport via proton symport (3 H) (periplasm)
   Fumarate [periplasm] + 3 H+ [periplasm] → Fumarate [cytosol] + 3 H+ [cytosol]
   Genes: WP_006564508.1

38. Succinate:fumarate antiporter (periplasm)
   Succinate [cytosol] + Fumarate [periplasm] ⇌ Fumarate [cytosol] + Succinate [periplasm]
   Genes: WP_006564508.1

39. Succintate transport via proton symport (3 H) (periplasm)
   3 H+ [periplasm] + Succinate [periplasm] → 3 H+ [cytosol] + Succinate [cytosol]
   Genes: WP_006564508.1

40. D-glucuronate transport via proton symport, reversible (periplasm)
   D-Glucuronate [periplasm] + H+ [periplasm] ⇌ D-Glucuronate [cytosol] + H+ [cytosol]

41. Na+/glutamate symport (periplasm)
   L-Glutamate [periplasm] + Sodium [periplasm] → L-Glutamate [cytosol] + Sodium [cytosol]

42. Glycerol transport via channel (periplasm)
   Glycerol [cytosol] ⇌ Glycerol [periplasm]
   Genes: none (spontaneous)

43. Guanine transport via diffusion (periplasm)
   Guanine [periplasm] ⇌ Guanine [cytosol]

44. H2O transport via diffusion (periplasm)
   H2O [periplasm] ⇌ H2O [cytosol]
   Genes: none (spontaneous)

45. Hydrogen transport diffusion (periplasm)
   H2 [periplasm] ⇌ H2 [cytosol]
   Genes: none (spontaneous)

46. Hexanoate transport via proton symport, reversible (periplasm)
   H+ [periplasm] + Hexanoate (n-C6:0) [periplasm] ⇌ H+ [cytosol] + Hexanoate (n-C6:0) [cytosol]
   Genes: WP_006564134.1 or WP_080552440.1

47. Hypoxanthine transport (periplasm)
   Hypoxanthine [periplasm] ⇌ Hypoxanthine [cytosol]

48. L-isoleucine reversible transport via proton symport (periplasm)
   H+ [periplasm] + L-Isoleucine [periplasm] ⇌ H+ [cytosol] + L-Isoleucine [cytosol]

49. KDO(2)-lipid IV A transport via ABC system (periplasm)
   ATP [cytosol] + H2O [cytosol] + KDO(2)-lipid IV(A) [cytosol] → ADP [cytosol] + H+ [cytosol] + Phosphate [cytosol] + KDO(2)-lipid IV(A) [periplasm]
   Genes: HXS61_RS05405 [WP_006564094_1]

50. Malate transport via proton symport (3 H) (periplasm)
   3 H+ [periplasm] + L-Malate [periplasm] → 3 H+ [cytosol] + L-Malate [cytosol]
   Genes: WP_006564508.1

51. Methanol reversible transport via diffusion (periplasm)
   Methanol [periplasm] ⇌ Methanol [cytosol]
   Genes: none (spontaneous)

52. Manganese (Mn+2) transport in via proton symport (periplasm)
   H+ [periplasm] + Mn2+ [periplasm] → H+ [cytosol] + Mn2+ [cytosol]

53. Nickel transport out via antiport (periplasm)
   Nickel [cytosol] + H+ [periplasm] + Potassium [periplasm] → H+ [cytosol] + Potassium [cytosol] + Nickel [periplasm]

54. Nitrate transport in via proton symport (periplasm)
   H+ [periplasm] + Nitrate [periplasm] → H+ [cytosol] + Nitrate [cytosol]

55. Oxalate:Formate antiporter (periplasm)
   Formate [cytosol] + Oxalate [periplasm] ⇌ Oxalate [cytosol] + Formate [periplasm]

56. Phosphatidate transport via ABC system (n-C12:0, periplasm)
   ATP [cytosol] + H2O [cytosol] + 1,2-didodecanoyl-sn-glycerol 3-phosphate [cytosol] → ADP [cytosol] + H+ [cytosol] + Phosphate [cytosol] + 1,2-didodecanoyl-sn-glycerol 3-phosphate [periplasm]
   Genes: HXS61_RS05405 [WP_006564094_1]

57. Phosphatidate transport via ABC system (n-C14:0, periplasm)
   ATP [cytosol] + H2O [cytosol] + 1,2-ditetradecanoyl-sn-glycerol 3-phosphate [cytosol] → ADP [cytosol] + H+ [cytosol] + Phosphate [cytosol] + 1,2-ditetradecanoyl-sn-glycerol 3-phosphate [periplasm]
   Genes: HXS61_RS05405 [WP_006564094_1]

58. Phosphatidate transport via ABC system (n-C14:1, periplasm)
   ATP [cytosol] + H2O [cytosol] + 1,2-ditetradec-7-enoyl-sn-glycerol 3-phosphate [cytosol] → ADP [cytosol] + H+ [cytosol] + Phosphate [cytosol] + 1,2-ditetradec-7-enoyl-sn-glycerol 3-phosphate [periplasm]
   Genes: HXS61_RS05405 [WP_006564094_1]

59. Phosphatidate transport via ABC system (n-C16:0, periplasm)
   ATP [cytosol] + H2O [cytosol] + 1,2-dihexadecanoyl-sn-glycerol 3-phosphate [cytosol] → ADP [cytosol] + H+ [cytosol] + Phosphate [cytosol] + 1,2-dihexadecanoyl-sn-glycerol 3-phosphate [periplasm]
   Genes: HXS61_RS05405 [WP_006564094_1]

60. Phosphatidate transport via ABC system (n-C18:0, periplasm)
   ATP [cytosol] + H2O [cytosol] + 1,2-dioctadecanoyl-sn-glycerol 3-phosphate [cytosol] → ADP [cytosol] + H+ [cytosol] + Phosphate [cytosol] + 1,2-dioctadecanoyl-sn-glycerol 3-phosphate [periplasm]
   Genes: HXS61_RS05405 [WP_006564094_1]

61. Phosphatidylethanolamine transport via ABC system (n-C12:0, periplasm)
   ATP [cytosol] + H2O [cytosol] + Phosphatidylethanolamine (didodecanoyl, n-C12:0) [cytosol] → ADP [cytosol] + H+ [cytosol] + Phosphate [cytosol] + Phosphatidylethanolamine (didodecanoyl, n-C12:0) [periplasm]
   Genes: HXS61_RS05405 [WP_006564094_1] or WP_050780199.1

62. Phosphatidylethanolamine transport via ABC system (n-C14:0, periplasm)
   ATP [cytosol] + H2O [cytosol] + Phosphatidylethanolamine (ditetradecanoyl, n-C14:0) [cytosol] → ADP [cytosol] + H+ [cytosol] + Phosphate [cytosol] + Phosphatidylethanolamine (ditetradecanoyl, n-C14:0) [periplasm]
   Genes: HXS61_RS05405 [WP_006564094_1]

63. Phosphatidylethanolamine transport via ABC system (n-C16:0, periplasm)
   ATP [cytosol] + H2O [cytosol] + Phosphatidylethanolamine (dihexadecanoyl, n-C16:0) [cytosol] → ADP [cytosol] + H+ [cytosol] + Phosphate [cytosol] + Phosphatidylethanolamine (dihexadecanoyl, n-C16:0) [periplasm]
   Genes: HXS61_RS05405 [WP_006564094_1] or WP_050780199.1

64. Phosphatidylethanolamine transport via ABC system (n-C16:1, periplasm)
   ATP [cytosol] + H2O [cytosol] + Phosphatidylethanolamine (dihexadec-9enoyl, n-C16:1) [cytosol] → ADP [cytosol] + H+ [cytosol] + Phosphate [cytosol] + Phosphatidylethanolamine (dihexadec-9enoyl, n-C16:1) [periplasm]
   Genes: HXS61_RS05405 [WP_006564094_1] or WP_050780199.1

65. Phosphatidylethanolamine transport via ABC system (n-C18:0, periplasm)
   ATP [cytosol] + H2O [cytosol] + Phosphatidylethanolamine (dioctadecanoyl, n-C18:0) [cytosol] → ADP [cytosol] + H+ [cytosol] + Phosphate [cytosol] + Phosphatidylethanolamine (dioctadecanoyl, n-C18:0) [periplasm]
   Genes: HXS61_RS05405 [WP_006564094_1] or WP_050780199.1

66. Phosphatidylethanolamine transport via ABC system (n-C18:1, periplasm)
   ATP [cytosol] + H2O [cytosol] + Phosphatidylethanolamine (dioctadec-11-enoyl, n-C18:1) [cytosol] → ADP [cytosol] + H+ [cytosol] + Phosphate [cytosol] + Phosphatidylethanolamine (dioctadec-11-enoyl, n-C18:1) [periplasm]
   Genes: HXS61_RS05405 [WP_006564094_1] or WP_050780199.1

67. Phosphatidylglycerol transport via ABC system (n-C12:0, periplasm)
   ATP [cytosol] + H2O [cytosol] + Phosphatidylglycerol (didodecanoyl, n-C12:0) [cytosol] → ADP [cytosol] + H+ [cytosol] + Phosphate [cytosol] + Phosphatidylglycerol (didodecanoyl, n-C12:0) [periplasm]
   Genes: HXS61_RS05405 [WP_006564094_1]

68. Phosphatidylglycerol transport via ABC system (n-C14:0, periplasm)
   ATP [cytosol] + H2O [cytosol] + Phosphatidylglycerol (ditetradecanoyl, n-C14:0) [cytosol] → ADP [cytosol] + H+ [cytosol] + Phosphate [cytosol] + Phosphatidylglycerol (ditetradecanoyl, n-C14:0) [periplasm]
   Genes: HXS61_RS05405 [WP_006564094_1]

69. Phosphatidylglycerol transport via ABC system (n-C14:1, periplasm)
   ATP [cytosol] + H2O [cytosol] + Phosphatidylglycerol (ditetradec-7-enoyl, n-C14:1) [cytosol] → ADP [cytosol] + H+ [cytosol] + Phosphate [cytosol] + Phosphatidylglycerol (ditetradec-7-enoyl, n-C14:1) [periplasm]
   Genes: HXS61_RS05405 [WP_006564094_1]

70. Phosphatidylglycerol transport via ABC system (n-C16:0, periplasm)
   ATP [cytosol] + H2O [cytosol] + Phosphatidylglycerol (dihexadecanoyl, n-C16:0) [cytosol] → ADP [cytosol] + H+ [cytosol] + Phosphate [cytosol] + Phosphatidylglycerol (dihexadecanoyl, n-C16:0) [periplasm]
   Genes: HXS61_RS05405 [WP_006564094_1]

71. Phosphatidylglycerol transport via ABC system (n-C16:1, periplasm)
   ATP [cytosol] + H2O [cytosol] + Phosphatidylglycerol (dihexadec-9-enoyl, n-C16:1) [cytosol] → ADP [cytosol] + H+ [cytosol] + Phosphate [cytosol] + Phosphatidylglycerol (dihexadec-9-enoyl, n-C16:1) [periplasm]
   Genes: HXS61_RS05405 [WP_006564094_1]

72. Phosphatidylglycerol transport via ABC system (n-C18:0, periplasm)
   ATP [cytosol] + H2O [cytosol] + Phosphatidylglycerol (dioctadecanoyl, n-C18:0) [cytosol] → ADP [cytosol] + H+ [cytosol] + Phosphate [cytosol] + Phosphatidylglycerol (dioctadecanoyl, n-C18:0) [periplasm]
   Genes: HXS61_RS05405 [WP_006564094_1]

73. Phosphatidylglycerol transport via ABC system (n-C18:1, periplasm)
   ATP [cytosol] + H2O [cytosol] + Phosphatidylglycerol (dioctadec-11-enoyl, n-C18:1) [cytosol] → ADP [cytosol] + H+ [cytosol] + Phosphate [cytosol] + Phosphatidylglycerol (dioctadec-11-enoyl, n-C18:1) [periplasm]
   Genes: HXS61_RS05405 [WP_006564094_1]

74. Protoheme transport via ABC system (periplasm), EC 3.6.3.41
   ATP [cytosol] + H2O [cytosol] + Protoheme [cytosol] → ADP [cytosol] + H+ [cytosol] + Phosphate [cytosol] + Protoheme [periplasm]
   Genes: WP_006564023.1 and WP_006564544.1 and yajC [WP_034376267_1]

75. Phosphate transport in via three Na+ symporter (periplasm)
   3 Sodium [periplasm] + Phosphate [periplasm] → 3 Sodium [cytosol] + Phosphate [cytosol]

76. Na+/Propionate symporter (periplasm)
   Sodium [periplasm] + Propionate (n-C3:0) [periplasm] → Sodium [cytosol] + Propionate (n-C3:0) [cytosol]

77. L-Prolinylglycine (Pro-Gly) transport via ABC system (periplasm)
   ATP [cytosol] + H2O [cytosol] + L-Prolinylglycine [periplasm] → ADP [cytosol] + H+ [cytosol] + Phosphate [cytosol] + L-Prolinylglycine [cytosol]
   Genes: WP_006564146.1 and HXS61_RS02545 [WP_006564147_1] and HXS61_RS02540 [WP_006564148_1] and HXS61_RS02530 [WP_006564150_1] and WP_050780160.1

78. Putrescine transport via ABC system (periplasm), EC 3.6.3.31
   ATP [cytosol] + H2O [cytosol] + Putrescine [periplasm] → ADP [cytosol] + H+ [cytosol] + Phosphate [cytosol] + Putrescine [cytosol]
   Genes: HXS61_RS01855 [WP_006563870_1]

79. Pyruvate reversible transport via proton symport (periplasm)
   H+ [periplasm] + Pyruvate [periplasm] ⇌ H+ [cytosol] + Pyruvate [cytosol]

80. Salmochelin S4 transport via ABC system periplasm
   ATP [cytosol] + H2O [cytosol] + Salmochelin-S4 [cytosol] → ADP [cytosol] + H+ [cytosol] + Phosphate [cytosol] + Salmochelin-S4 [periplasm]
   Genes: WP_050780199.1

81. Taurine transport via ABC system (periplasm), EC 3.6.3.36
   ATP [cytosol] + H2O [cytosol] + Taurine [periplasm] → ADP [cytosol] + H+ [cytosol] + Phosphate [cytosol] + Taurine [cytosol]

82. Thymine transport out via proton antiport (periplasm)
   Thymine [cytosol] + H+ [periplasm] → H+ [cytosol] + Thymine [periplasm]

83. Toluene transport via diffusion
   Toluene [periplasm] ⇌ Toluene [cytosol]

84. UHBZ1t LPAREN pp RPAREN
   H+ [periplasm] + 4-Hydroxybenzoate [periplasm] ⇌ 4-Hydroxybenzoate [cytosol] + H+ [cytosol]

85. Uridine transport in via proton symport (periplasm)
   H+ [periplasm] + Uridine [periplasm] ⇌ H+ [cytosol] + Uridine [cytosol]

86. L-valine reversible transport via proton symport (periplasm)
   H+ [periplasm] + L-Valine [periplasm] ⇌ H+ [cytosol] + L-Valine [cytosol]

87. Lactose transport via proton aniport (periplasm)
   Lactose [cytosol] + H+ [periplasm] → H+ [cytosol] + Lactose [periplasm]
   Genes: HXS61_RS01090 [WP_040499066_1]

88. Lactose transport via proton symport (periplasm)
   H+ [periplasm] + Lactose [periplasm] ⇌ H+ [cytosol] + Lactose [cytosol]

89. Melibiose transport in via symport (periplasm)
   H+ [periplasm] + Melibiose [periplasm] → H+ [cytosol] + Melibiose [cytosol]

90. Melibiose transport in via antiport (periplasm)
   Melibiose [cytosol] + H+ [periplasm] → H+ [cytosol] + Melibiose [periplasm]
   Genes: HXS61_RS01090 [WP_040499066_1]

91. L-threonine efflux transport via proton antiport (periplasm)
   L-Threonine [cytosol] + H+ [periplasm] → H+ [cytosol] + L-Threonine [periplasm]
   Genes: WP_006564248.1

92. L-threonine  via sodium symport (periplasm)
   Sodium [periplasm] + L-Threonine [periplasm] → Sodium [cytosol] + L-Threonine [cytosol]

Subsystem: Transport, Inner Membrane